Phospholipid metabolism in Actinoplanes teichomyceticus

Class: Lipid metabolism. Proteins placed by automatic annotation (unreviewed entries).

Other members. Genes: FHX34_10543 (A0A561VKM3), FHX34_101268 (A0A561WN54)
